A KEGG organism pathway
Organism: Methylococcus mesophilus (Prokaryotes > Bacteria > other Gammaproteobacteria > Methylococcus)
Projected from a reference pathway through KEGG orthologs, so not all of it need apply to this organism.

Reactions:
  L-Aspartate => 4-Phospho-L-aspartate. ATP + L-Aspartate <=> ADP + 4-Phospho-L-aspartate (R00480, EC 2.7.2.4). Catalysed by aspartate kinase: OOT43_10130.
  Sulfate => Adenylyl sulfate. ATP + Sulfate <=> Diphosphate + Adenylyl sulfate (R00529, EC 2.7.7.4). Catalysed by sulfate adenylyltransferase subunit 1: cysN (OOT43_06200), cysN (OOT43_15690); sulfate adenylyltransferase subunit 2: cysD (OOT43_06195), cysD (OOT43_15685).
  Pyruvate + L-Aspartate 4-semialdehyde => (2S,4S)-4-Hydroxy-2,3,4,5-tetrahydrodipicolinate. L-Aspartate 4-semialdehyde + Pyruvate <=> (2S,4S)-4-Hydroxy-2,3,4,5-tetrahydrodipicolinate + H2O (R10147, EC 4.3.3.7). Catalysed by 4-hydroxy-tetrahydrodipicolinate synthase: dapA (OOT43_07645).
  (2S,4S)-4-Hydroxy-2,3,4,5-tetrahydrodipicolinate => 2,3,4,5-Tetrahydrodipicolinate. 2,3,4,5-Tetrahydrodipicolinate + NAD+ + H2O <=> (2S,4S)-4-Hydroxy-2,3,4,5-tetrahydrodipicolinate + NADH + H+ (R04198, EC 1.17.1.8). Catalysed by 4-hydroxy-tetrahydrodipicolinate reductase: dapB (OOT43_04805).
  (2S,4S)-4-Hydroxy-2,3,4,5-tetrahydrodipicolinate => 2,3,4,5-Tetrahydrodipicolinate. 2,3,4,5-Tetrahydrodipicolinate + NADP+ + H2O <=> (2S,4S)-4-Hydroxy-2,3,4,5-tetrahydrodipicolinate + NADPH + H+ (R04199, EC 1.17.1.8). Catalysed by 4-hydroxy-tetrahydrodipicolinate reductase: dapB.

Other genes on the map:
  OOT43_05925: aspartate-semialdehyde dehydrogenase [K00133; EC 1.2.1.11]

This pathway is Monobactam biosynthesis - Methylococcus mesophilus.
KEGG pathway mmeo00261
Class: Metabolism > Biosynthesis of other secondary metabolites
